A KEGG organism pathway
Organism: Trichinella spiralis (Eukaryotes > Animals > other Ecdysozoa > Nematodes)
Projected from a reference pathway through KEGG orthologs, so not all of it need apply to this organism.

Reactions
UDP-alpha-D-galactose + Procollagen 5-hydroxy-L-lysine <=> UDP + 5-(D-Galactosyloxy)-L-lysine-procollagen (R03380, EC 2.4.1.50). Catalysed by collagen beta-1,O-galactosyltransferase: Tsp_02226; lysyl hydroxylase/galactosyltransferase/glucosyltransferase: Tsp_03029.
UDP-glucose + 5-(D-Galactosyloxy)-L-lysine-procollagen <=> UDP + 1,2-D-Glucosyl-5-D-(galactosyloxy)-L-lysine-procollagen (R04491, EC 2.4.1.66). Catalysed by lysyl hydroxylase/galactosyltransferase/glucosyltransferase: Tsp_03029.
UDP-N-acetyl-D-galactosamine + [Protein]-L-serine <=> UDP + Tn antigen (R05907, EC 2.4.1.41). Catalysed by polypeptide N-acetylgalactosaminyltransferase: Tsp_10803, Tsp_02203, Tsp_00063, Tsp_01529, Tsp_00506.
UDP-D-galactose + Tn antigen <=> UDP + Thomsen-Friedenreich antigen (R05908, EC 2.4.1.122). Catalysed by glycoprotein-N-acetylgalactosamine 3-beta-galactosyltransferase: Tsp_00464.
GDP-L-fucose + [Protein]-L-serine <=> GDP + G13052 (R09295, EC 2.4.1.221). Catalysed by peptide-O-fucosyltransferase: Tsp_05840, Tsp_00008.
UDP-N-acetyl-D-glucosamine + [Protein]-L-serine <=> UDP + G12573 (R09304, EC 2.4.1.255). Catalysed by protein O-GlcNAc transferase: Tsp_01535; EGF domain-specific O-GlcNAc transferase: Tsp_08546.
UDP-D-glucose + [Protein]-L-serine <=> UDP + G13051 (R09315, EC 2.4.1.376). Catalysed by EGF-domain serine glucosyl/xylosyltransferase: Tsp_12313.
UDP-D-glucose + G13052 <=> UDP + G10981 (R09316, EC 2.4.1.-). Catalysed by UDP-glucose:O-linked fucose beta-1,3-glucosyltransferase: Tsp_02139.

This pathway is Other types of O-glycan biosynthesis - Trichinella spiralis.
KEGG pathway tsp00514
Class: Metabolism > Glycan biosynthesis and metabolism
